MapMan bin: Protein homeostasis > ubiquitin-proteasome system > ubiquitin-fold protein deconjugation > ubiquitin deconjugation
Species: Elaeis guineensis
Database: MapMan bin assignment (PLAZA 5.0)
Identifier: 19.2.3.1
Parent bin: Protein homeostasis > ubiquitin-proteasome system > ubiquitin-fold protein deconjugation
Child terms with annotated genes: Protein homeostasis > ubiquitin-proteasome system > ubiquitin-fold protein deconjugation > ubiquitin deconjugation > UBP deubiquitinase activities (31); Protein homeostasis > ubiquitin-proteasome system > ubiquitin-fold protein deconjugation > ubiquitin deconjugation > OTU deubiquitinase activities (15); Protein homeostasis > ubiquitin-proteasome system > ubiquitin-fold protein deconjugation > ubiquitin deconjugation > UCH deubiquitinase activities (6)

Protein homeostasis > ubiquitin-proteasome system > ubiquitin-fold protein deconjugation > ubiquitin deconjugation > UBP deubiquitinase activities (31):
p5.00_sc00157_p0011, p5.00_sc00170_p0037, p5.00_sc00078_p0054, p5.00_sc00376_p0002, p5.00_sc00080_p0056, p5.00_sc00120_p0003, p5.00_sc00074_p0093, p5.00_sc00580_p0003, p5.00_sc00199_p0004, p5.00_sc00019_p0096, p5.00_sc00068_p0096, p5.00_sc00050_p0005, p5.00_sc00028_p0109, p5.00_sc00299_p0009, p5.00_sc00001_p0918, p5.00_sc00199_p0005, p5.00_sc00157_p0004, p5.00_sc00037_p0052, p5.00_sc00264_p0001, p5.00_sc00005_p0012, p5.00_sc00032_p0100, p5.00_sc00049_p0094, p5.00_sc00044_p0043, p5.00_sc00764_p0002, p5.00_sc00764_p0001,
p5.00_sc00020_p0051, p5.00_sc00100_p0002, p5.00_sc00158_p0012, p5.00_sc00054_p0013, p5.00_sc00049_p0162, p5.00_sc00128_p0069

Protein homeostasis > ubiquitin-proteasome system > ubiquitin-fold protein deconjugation > ubiquitin deconjugation > OTU deubiquitinase activities (15):
- p5.00_sc00020_p0227
- p5.00_sc00273_p0003
- p5.00_sc00010_p0114
- p5.00_sc00037_p0078
- p5.00_sc00765_p0001
- p5.00_sc00020_p0228
- p5.00_sc00668_p0003
- p5.00_sc00046_p0019
- p5.00_sc00055_p0003
- p5.00_sc00017_p0226
- p5.00_sc12679_p0001
- p5.00_sc00182_p0058
- p5.00_sc00022_p0032
- p5.00_sc00009_p0132
- p5.00_sc00177_p0025

Protein homeostasis > ubiquitin-proteasome system > ubiquitin-fold protein deconjugation > ubiquitin deconjugation > UCH deubiquitinase activities (6):
- p5.00_sc00002_p0176
- p5.00_sc00023_p0133
- p5.00_sc00023_p0134
- p5.00_sc00181_p0021
- p5.00_sc00190_p0014
- p5.00_sc00441_p0005
